AGORA2 Lactobacillus salivarius HO66 ATCC 11741: Purine catabolism
Organism: Lactobacillus salivarius HO66 ATCC 11741
3 reactions and 5 genes.
Reactions are grouped by the subsystem they have in other AGORA2 strains.

reaction | equation | compartment | EC | gene rule | PMID
5AIZCDC: 5aizc decarboxylase | 5-amino-1-(5-phospho-D-ribosyl)imidazole-4-carboxylate + H+ => 5-amino-1-(5-phospho-D-ribosyl)imidazole + CO2 | cytoplasm | 4.1.1.21 | 525364.3.peg.1755 or (525364.3.peg.558 and 525364.3.peg.559) | -
ADNUC: adenosine hydrolase | Adenosine + H2O => Adenine + D-ribose | cytoplasm | 3.2.2.8 | 525364.3.peg.782 | -
XPPT: xanthine phosphoribosyltransferase | 5-Phospho-alpha-D-ribose 1-diphosphate + Xanthine => Diphosphate + Xanthosine 5-phosphate | cytoplasm | 2.4.2.22, 2.4.2.8 | 525364.3.1803.peg | -

Genes: 525364.3.peg.1755, 525364.3.peg.558, 525364.3.peg.559, 525364.3.peg.782, 525364.3.1803.peg